MapMan bin: RNA processing > RNA modification > tRNA maturation > tRNA methylation > TRM6-TRM61 tRNA adenine-methyltransferase complex > component TRM6
Species: Chenopodium quinoa
Database: MapMan bin assignment (MapMan store resource 546)
Identifier: 16.2.4.12.1.2
Parent bin: RNA processing > RNA modification > tRNA maturation > tRNA methylation > TRM6-TRM61 tRNA adenine-methyltransferase complex

Genes assigned to this bin (2):
- aur62002963-ra
- aur62007769-ra
